MapMan bin: Lipid metabolism > galactolipid and sulfolipid biosynthesis > monogalactosyldiacylglycerol synthase (MGD)
Species: Spirodela polyrhiza
Database: MapMan bin assignment (PLAZA 5.0)
Identifier: 5.3.2
Parent bin: Lipid metabolism > galactolipid and sulfolipid biosynthesis

Genes assigned to this bin (2):
- Spipo12G0049000
- Spipo0G0074800
